Organism: Pseudoxanthomonas suwonensis 11-1. Proteins placed by automatic annotation (unreviewed entries).

Sub-pathway: CMP-3-deoxy-D-manno-octulosonate from 3-deoxy-D-manno-octulosonate and CTP
Step 1 of 1: 3-deoxy-manno-octulosonate cytidylyltransferase (EC 2.7.7.38). Genes: kdsB (Psesu_1320, E6WT11)
  3-deoxy-alpha-D-manno-oct-2-ulosonate + CTP = CMP-3-deoxy-beta-D-manno-octulosonate + diphosphate [RHEA:23448]

Pathway: CMP-3-deoxy-D-manno-octulosonate biosynthesis (nucleotide-sugar biosynthesis) in Pseudoxanthomonas suwonensis 11-1.
